CTP biosynthesis via de novo pathway in Jeotgalibaca arthritidis

Class: Pyrimidine metabolism. Proteins placed by automatic annotation (unreviewed entries).

Sub-pathway: UDP from UMP (UMPK route)
Step 1 of 1: UMP kinase (EC 2.7.4.22). Genes: pyrH (G7057_11150, A0A6G7KCE8)
  UMP + ATP = UDP + ADP [RHEA:24400]

Sub-pathway: CTP from UDP
Step 2 of 2: CTP synthase (glutamine hydrolyzing) (EC 6.3.4.2). Genes: pyrG (G7057_04350, A0A6G7K956)
  UTP + L-glutamine + ATP + H2O = CTP + L-glutamate + ADP + phosphate + 2 H(+) [RHEA:26426]
  L-glutamine + H2O = L-glutamate + NH4(+) [RHEA:15889]
  UTP + NH4(+) + ATP = CTP + ADP + phosphate + 2 H(+) [RHEA:16597]
